NAD(+) biosynthesis in Aestuariirhabdus litorea

Class: Cofactor biosynthesis. Proteins placed by automatic annotation (unreviewed entries).

Sub-pathway: iminoaspartate from L-aspartate (oxidase route)
Step 1 of 1: L-aspartate oxidase (EC 1.4.3.16). Genes: D0544_08875 (A0A3P3VRA8)
  L-aspartate + O2 = iminosuccinate + H2O2 [RHEA:25876]

Sub-pathway: nicotinate D-ribonucleotide from quinolinate
Step 1 of 1: nicotinate-nucleotide diphosphorylase (carboxylating) (EC 2.4.2.19). Genes: D0544_15880 (A0A3P3VKM9)
  nicotinate beta-D-ribonucleotide + CO2 + diphosphate = quinolinate + 5-phospho-alpha-D-ribose 1-diphosphate + 2 H(+) [RHEA:12733]

Sub-pathway: deamido-NAD(+) from nicotinate D-ribonucleotide
Step 1 of 1: nicotinate-nucleotide adenylyltransferase (EC 2.7.7.18). Genes: D0544_11815 (A0A3P3VKZ9)
  nicotinate beta-D-ribonucleotide + ATP + H(+) = deamido-NAD(+) + diphosphate [RHEA:22860]

Sub-pathway: NAD(+) from deamido-NAD(+) (L-Gln route)
Step 1 of 1: NAD(+) synthase (glutamine-hydrolyzing) (EC 6.3.5.1). Genes: nadE (D0544_15660, A0A3P3VR09)
  deamido-NAD(+) + L-glutamine + ATP + H2O = L-glutamate + AMP + diphosphate + NAD(+) + H(+) [RHEA:24384]

Not placed at a step:
Other members. Genes: nadA (D0544_03420, A0A3P3VN44)
